MapMan bin: Lipid metabolism > lipid trafficking > endoplasmic reticulum-plastid lipid transfer > TGD lipid importer complex > substrate binding component TGD2
Species: Setaria italica
Database: MapMan bin assignment (PLAZA 5.0)
Identifier: 5.8.2.2.2
Parent bin: Lipid metabolism > lipid trafficking > endoplasmic reticulum-plastid lipid transfer > TGD lipid importer complex

Genes assigned to this bin (1):
- Seita.5G469300
